Apln
Organism: Mus musculus (translated from human by orthology)
Modification: phosphorylation
Evidence: text mining, prediction, high-throughput screens or automatic expansion of pathway diagrams; not curated as such by hand; the effect may be indirect
Protein name: Apelin

Proteins and sites reported downstream:
1. Irs1: Ser789 [Sparser; PMID 22906703]
2. Lipe: Ser566 [REACH; PMID 21047945]
3. Rps6kb1: Ser447 [REACH; PMID 15385434]